A KEGG organism pathway
Organism: Rhodothermaceae bacterium RA (Prokaryotes > Bacteria > Rhodothermota > unclassified Rhodothermaceae)
Projected from a reference pathway through KEGG orthologs, so not all of it need apply to this organism.

## Reactions
(S)-2-Hydroxyglutarate => 2-Oxoglutarate. (S)-2-Hydroxyglutarate + Quinone <=> 2-Oxoglutarate + Hydroquinone (R12217, EC 1.1.5.13). Catalysed by (S)-2-hydroxyglutarate dehydrogenase: AWN76_004095.
Glutaryl-CoA => Crotonoyl-CoA. Glutaryl-CoA + Electron-transferring flavoprotein <=> Crotonoyl-CoA + Reduced electron-transferring flavoprotein + CO2 (R02488, EC 1.3.8.6). Catalysed by glutaryl-CoA dehydrogenase: AWN76_004370, AWN76_005875.
Acetoacetyl-CoA => Acetyl-CoA. 2 Acetyl-CoA <=> CoA + Acetoacetyl-CoA (R00238, EC 2.3.1.9). Catalysed by acetyl-CoA C-acetyltransferase: AWN76_006195.
Enzyme N6-(dihydrolipoyl)lysine => Enzyme N6-(lipoyl)lysine. Enzyme N6-(dihydrolipoyl)lysine + NAD+ <=> Enzyme N6-(lipoyl)lysine + NADH + H+ (R07618, EC 1.8.1.4). Catalysed by dihydrolipoyl dehydrogenase: AWN76_004595.
L-Lysine <=> (3S)-3,6-Diaminohexanoate (R00461, EC 5.4.3.2). Catalysed by lysine 2,3-aminomutase: AWN76_010865.
4-Trimethylammoniobutanal => 4-Trimethylammoniobutanoate. 4-Trimethylammoniobutanal + NAD+ + H2O <=> 4-Trimethylammoniobutanoate + NADH + H+ (R03283, EC 1.2.1.3). Catalysed by aldehyde dehydrogenase (NAD+): AWN76_009860, AWN76_016000.

## Compounds on the reference map, across all species
Acetyl-CoA; 2-Oxoglutarate; Glycine; Succinate; L-Lysine; Thiamin diphosphate; Butanoyl-CoA; Acetoacetate; 2-Oxoadipate; Acetoacetyl-CoA; L-Pipecolate; 5-Aminopentanoate; N6-(L-1,3-Dicarboxypropyl)-L-lysine; (S)-2,3,4,5-Tetrahydropyridine-2-carboxylate; Carnitine; Glutarate; Glutaryl-CoA; D-Lysine; Crotonoyl-CoA; L-2-Aminoadipate; 5-Aminopentanamide; (R)-2-Hydroxyglutarate; (3S)-3,6-Diaminohexanoate; (S)-3-Hydroxybutanoyl-CoA; 4-Trimethylammoniobutanal; 4-Trimethylammoniobutanoate; (3S,5S)-3,5-Diaminohexanoate; Procollagen 5-hydroxy-L-lysine; (3S)-3-Hydroxy-N6,N6,N6-trimethyl-L-lysine; Cadaverine; Protein lysine; N6-Acetyl-L-lysine; 5-Acetamidopentanoate; (S)-2-Hydroxyglutarate; 6-Amino-2-oxohexanoate; 5-Oxopentanoate; 5-Phosphooxy-L-lysine; (S)-5-Amino-3-oxohexanoic acid; N6,N6,N6-Trimethyl-L-lysine; D-Lysopine; L-2-Aminoadipate 6-semialdehyde; Delta1-Piperideine-2-carboxylate; 5-(D-Galactosyloxy)-L-lysine-procollagen; (2R,5S)-2,5-Diaminohexanoate; L-3-Aminobutyryl-CoA; Protein N6-methyl-L-lysine; Protein N6,N6-dimethyl-L-lysine; Protein N6,N6,N6-trimethyl-L-lysine; 6-Acetamido-2-oxohexanoate; 2-Amino-5-oxohexanoate; [Dihydrolipoyllysine-residue succinyltransferase] S-glutaryldihydrolipoyllysine; 5-Aminopentanal; Enzyme N6-(lipoyl)lysine; Enzyme N6-(dihydrolipoyl)lysine; L-Hydroxylysine; 4-Carboxy-1-hydroxybutyryl-ThPP

Name of this pathway: Lysine degradation - Rhodothermaceae bacterium RA
KEGG pathway rbar00310
Class: Metabolism > Amino acid metabolism

## Related pathways
Citrate cycle (TCA cycle); Lysine biosynthesis; Penicillin and cephalosporin biosynthesis; Biotin metabolism
